Organism: Sequoiadendron giganteum
Source: MapMan bin assignment (PLAZA 5.0)

Genes assigned to this bin (5):
SEGI_17934, SEGI_31985, SEGI_34082, SEGI_25307, SEGI_28822

MapMan bin: Phytohormone action > signalling peptides > NCRP (non-cysteine-rich-peptide) category > CLE-peptide activity > CLE-precursor polypeptide
Identifier: 11.10.1.10.1
Parent bin: Phytohormone action > signalling peptides > NCRP (non-cysteine-rich-peptide) category > CLE-peptide activity
